Butanoate metabolism in Virgibacillus siamensis Marseille P2607
Subsystem of EMBL GEMs Virgibacillus siamensis Marseille P2607, a genome-scale metabolic model of Virgibacillus siamensis Marseille P2607. It holds 4 reactions and 4 genes.
The model file names no subsystems; reactions are grouped by the subsystem or pathway that their identifiers have in BiGG, VMH, KEGG or MetaCyc, so a group may be only a fragment of its pathway.

1. R R  butanediol dehydrogenase, EC 1.1.1.4
   NAD+ + R R 2 3 Butanediol <-> H+ + NADH + R Acetoin  (cytosol)
   Genes: WP_077328708.1

2. Butyrate kinase, EC 2.7.2.7
   ATP + Butyrate (n-C4:0) -> ADP + Butanoyl phosphate  (cytosol)
   Genes: WP_077326865.1

3. Phosphate butyryltransferase, EC 2.3.1.19
   Butanoyl-CoA + Phosphate <-> CoA + Butanoyl phosphate  (cytosol)
   Genes: WP_077329396.1

4. HCO3 equilibration reaction, EC 4.2.1.1
   CO2 + H2O <-> H+ + Bicarbonate  (cytosol)
   Genes: WP_077324702.1 (can also be spontaneous)

Genes: WP_077328708.1, WP_077326865.1, WP_077324702.1, WP_077329396.1